Organism: Algoriphagus yeomjeoni. Proteins placed by automatic annotation (unreviewed entries).

Sub-pathway: GMP from XMP (L-Gln route)
Step 1 of 1: GMP synthase (glutamine-hydrolyzing) (EC 6.3.5.2). Genes: guaA (LV83_02661, A0A327P9T9)
  XMP + L-glutamine + ATP + H2O = GMP + L-glutamate + AMP + diphosphate + 2 H(+) [RHEA:11680]

Pathway: GMP biosynthesis (purine metabolism) in Algoriphagus yeomjeoni.
